A KEGG organism pathway
Organism: Diaphorobacter nitroreducens (Prokaryotes > Bacteria > Betaproteobacteria > Diaphorobacter)
The steps and any description are KEGG's general ones. This genome's genes are matched to them by orthology.

Reaction sequence 1:
(1) L-Glutamate => L-Glutamyl-tRNA(Glu). tRNA(Glu) + L-Glutamate + ATP <=> L-Glutamyl-tRNA(Glu) + Diphosphate + AMP (R05578, EC 6.1.1.17). Catalysed by glutamyl-tRNA synthetase: BA022_02570.
(2) L-Glutamyl-tRNA(Glu) => (S)-4-Amino-5-oxopentanoate. L-Glutamyl-tRNA(Glu) + NADPH + H+ <=> (S)-4-Amino-5-oxopentanoate + tRNA(Glu) + NADP+ (R04109, EC 1.2.1.70). Catalysed by glutamyl-tRNA reductase: BA022_10820.
(3) (S)-4-Amino-5-oxopentanoate => 5-Aminolevulinate. 5-Aminolevulinate <=> (S)-4-Amino-5-oxopentanoate (R02272, EC 5.4.3.8). Catalysed by glutamate-1-semialdehyde 2,1-aminomutase: BA022_17840.
(4) 5-Aminolevulinate => Porphobilinogen. 2 5-Aminolevulinate <=> Porphobilinogen + 2 H2O (R00036, EC 4.2.1.24). Catalysed by porphobilinogen synthase: BA022_13600.
(5) Porphobilinogen => Hydroxymethylbilane. 4 Porphobilinogen + H2O <=> Hydroxymethylbilane + 4 Ammonia (R00084, EC 2.5.1.61). Catalysed by hydroxymethylbilane synthase: BA022_01810.
(6) Hydroxymethylbilane => Uroporphyrinogen III. Hydroxymethylbilane <=> Uroporphyrinogen III + H2O (R03165, EC 4.2.1.75). Catalysed by uroporphyrinogen-III synthase: BA022_01805.
(7) Uroporphyrinogen III => Coproporphyrinogen III. Uroporphyrinogen III <=> Coproporphyrinogen III + 4 CO2 (R03197, EC 4.1.1.37). Catalysed by uroporphyrinogen decarboxylase: BA022_16705.
(8) Coproporphyrinogen III => Protoporphyrinogen IX. Coproporphyrinogen III + Oxygen <=> Protoporphyrinogen IX + 2 CO2 + 2 H2O (R03220, EC 1.3.3.3). Catalysed by coproporphyrinogen III oxidase: BA022_05570. Alternatively: Coproporphyrinogen III + 2 S-Adenosyl-L-methionine <=> Protoporphyrinogen IX + 2 CO2 + 2 L-Methionine + 2 5'-Deoxyadenosine (R06895, EC 1.3.98.3). Catalysed by oxygen-independent coproporphyrinogen III oxidase: BA022_09755.
(9) Protoporphyrinogen IX => Protoporphyrin. Protoporphyrinogen IX + 3 Acceptor <=> Protoporphyrin + 3 Reduced acceptor (R12605, EC 1.3.99.-). Catalysed by protoporphyrinogen IX oxidase: BA022_13590.
(10) Protoporphyrin => Heme. Protoporphyrin + Fe2+ <=> Heme + 2 H+ (R00310, EC 4.98.1.1). Catalysed by protoporphyrin/coproporphyrin ferrochelatase: BA022_02960.

Reaction sequence 2:
(1) Cob(II)yrinate a,c diamide => Adenosyl cobyrinate a,c diamide. 2 ATP + 2 Cob(II)yrinate a,c diamide + [Reduced NADPH---hemoprotein reductase] <=> 2 Triphosphate + 2 Adenosyl cobyrinate a,c diamide + [Oxidized NADPH---hemoprotein reductase] (R12184, EC 2.5.1.17). Catalysed by cob(I)alamin adenosyltransferase: BA022_14605; cob(I)alamin adenosyltransferase: BA022_09700.
(2) Adenosyl cobyrinate a,c diamide => Adenosyl cobyrinate hexaamide. Adenosyl cobyrinate a,c diamide + 4 L-Glutamine + 4 ATP + 4 H2O <=> Adenosyl cobyrinate hexaamide + 4 L-Glutamate + 4 Orthophosphate + 4 ADP (R05225, EC 6.3.5.10). Catalysed by adenosylcobyric acid synthase: BA022_01075.
(3) Adenosyl cobyrinate hexaamide => Adenosyl cobinamide. ATP + Adenosyl cobyrinate hexaamide + (R)-1-Aminopropan-2-ol <=> ADP + Orthophosphate + Adenosyl cobinamide (R07302, EC 6.3.1.10). Catalysed by adenosylcobinamide-phosphate synthase: BA022_00255, BA022_01065.
(4) Adenosyl cobinamide => Adenosyl cobinamide phosphate. Adenosyl cobinamide + ATP <=> Adenosyl cobinamide phosphate + ADP (R05221, EC 2.7.1.156). Catalysed by adenosylcobinamide kinase / adenosylcobinamide-phosphate guanylyltransferase: BA022_09725. Alternatively: Adenosyl cobinamide + GTP <=> Adenosyl cobinamide phosphate + GDP (R06558, EC 2.7.1.156). Catalysed by adenosylcobinamide kinase / adenosylcobinamide-phosphate guanylyltransferase: BA022_09725.
Alternative to steps 3-4: Adenosyl cobyrinate hexaamide => Adenosyl cobinamide phosphate. Adenosyl cobyrinate hexaamide + D-1-Aminopropan-2-ol O-phosphate + ATP <=> Adenosyl cobinamide phosphate + ADP + Orthophosphate (R06529, EC 6.3.1.10). Catalysed by adenosylcobinamide-phosphate synthase: BA022_00255, BA022_01065.
(5) Adenosyl cobinamide phosphate => Adenosine-GDP-cobinamide. Adenosyl cobinamide phosphate + GTP <=> Adenosine-GDP-cobinamide + Diphosphate (R05222, EC 2.7.7.62). Catalysed by adenosylcobinamide kinase / adenosylcobinamide-phosphate guanylyltransferase: BA022_09725.
(6) New starting compound: Dimethylbenzimidazole => N1-(5-Phospho-alpha-D-ribosyl)-5,6-dimethylbenzimidazole. Nicotinate D-ribonucleotide + Dimethylbenzimidazole <=> Nicotinate + N1-(5-Phospho-alpha-D-ribosyl)-5,6-dimethylbenzimidazole + H+ (R04148, EC 2.4.2.21). Catalysed by nicotinate-nucleotide--dimethylbenzimidazole phosphoribosyltransferase: BA022_01085.
(7) N1-(5-Phospho-alpha-D-ribosyl)-5,6-dimethylbenzimidazole => alpha-Ribazole. N1-(5-Phospho-alpha-D-ribosyl)-5,6-dimethylbenzimidazole + H2O <=> alpha-Ribazole + Orthophosphate (R04594, EC 3.1.3.73). Catalysed by alpha-ribazole phosphatase: BA022_11435.
(8) Adenosine-GDP-cobinamide + alpha-Ribazole => Cobamide coenzyme. Cobamide coenzyme + GMP <=> Adenosine-GDP-cobinamide + alpha-Ribazole (R05223, EC 2.7.8.26). Catalysed by adenosylcobinamide-GDP ribazoletransferase: BA022_11430.

Further reactions:
Uroporphyrinogen III => Precorrin 2. 2 S-Adenosyl-L-methionine + Uroporphyrinogen III <=> 2 S-Adenosyl-L-homocysteine + Precorrin 2 (R03194, EC 2.1.1.107). Catalysed by uroporphyrin-III C-methyltransferase: BA022_02035, BA022_05505; uroporphyrin-III C-methyltransferase: BA022_01800.
Sirohydrochlorin => Cobalt-sirohydrochlorin. Sirohydrochlorin + Cobalt ion <=> Cobalt-sirohydrochlorin + 2 H+ (R05807, EC 4.99.1.3). Catalysed by sirohydrochlorin cobaltochelatase: BA022_05485.
Cobyrinate => Cob(II)yrinate a,c diamide. Cobyrinate + 2 L-Glutamine + 2 ATP + 2 H2O <=> Cob(II)yrinate a,c diamide + 2 L-Glutamate + 2 ADP + 2 Orthophosphate (R05815, EC 6.3.5.11). Catalysed by cobyrinic acid a,c-diamide synthase: BA022_09730.
Hydrogenobyrinate => Hydrogenobyrinate a,c diamide. Hydrogenobyrinate + 2 L-Glutamine + 2 ATP + 2 H2O <=> Hydrogenobyrinate a,c diamide + 2 Orthophosphate + 2 L-Glutamate + 2 ADP (R05224, EC 6.3.5.9). Catalysed by cobyrinic acid a,c-diamide synthase: BA022_09730.
Hydrogenobyrinate a,c diamide => Cob(II)yrinate a,c diamide. Hydrogenobyrinate a,c diamide + Cobalt ion + ATP + H2O <=> Cob(II)yrinate a,c diamide + Orthophosphate + ADP + H+ (R05227, EC 6.6.1.2). Catalysed by cobaltochelatase CobN: BA022_00320.
Coproporphyrin III => Fe-coproporphyrin III. Fe-coproporphyrin III + 2 H+ <=> Coproporphyrin III + Fe2+ (R11329, EC 4.99.1.9). Catalysed by protoporphyrin/coproporphyrin ferrochelatase: BA022_02960.
Siroheme => 12,18-Didecarboxysiroheme. Siroheme <=> 12,18-Didecarboxysiroheme + 2 CO2 (R12000, EC 4.1.1.111). Catalysed by siroheme decarboxylase: BA022_05525, BA022_05530, BA022_05535.
Cob(I)yrinate a,c diamide => Adenosyl cobyrinate a,c diamide. Cob(I)yrinate a,c diamide + ATP <=> Adenosyl cobyrinate a,c diamide + Triphosphate (R05220, EC 2.5.1.17). Catalysed by cob(I)alamin adenosyltransferase: BA022_14605; cob(I)alamin adenosyltransferase: BA022_09700.
Uroporphyrinogen I => Coproporphyrinogen I. Uroporphyrinogen I <=> Coproporphyrinogen I + 4 CO2 (R04972, EC 4.1.1.37). Catalysed by uroporphyrinogen decarboxylase: BA022_16705.
Fe2+ => Fe3+. Oxygen + 4 Fe2+ + 4 H+ <=> 4 Fe3+ + 2 H2O (R00078, EC 1.16.3.1). Catalysed by bacterioferritin: BA022_01845, BA022_09845, BA022_18170.
Heme => Heme O. Heme + H2O + trans,trans-Farnesyl diphosphate <=> Heme O + Diphosphate (R07411, EC 2.5.1.141). Catalysed by heme o synthase: BA022_18100.
Heme O => Heme A. Heme O + H2O + 2 Acceptor <=> Heme A + 2 Reduced acceptor (R07412, EC 1.17.99.9). Catalysed by heme a synthase: BA022_18095.
Heme => Biliverdin-IX-delta + Fe2+. Heme + 3 Reduced acceptor + 3 Oxygen <=> Biliverdin-IX-delta + CO + Fe2+ + 3 Acceptor + 3 H2O (R11816, EC 1.14.99.58). Catalysed by heme oxygenase (biliverdin-IX-beta and delta-forming): BA022_06310.
Heme => Biliverdin-IX-beta + Fe2+. Heme + 3 Reduced acceptor + 3 Oxygen <=> Biliverdin-IX-beta + CO + Fe2+ + 3 Acceptor + 3 H2O (R11817, EC 1.14.99.58). Catalysed by heme oxygenase (biliverdin-IX-beta and delta-forming): BA022_06310.
Dihydro-heme d1 => Heme d1. Dihydro-heme d1 + Acceptor <=> Heme d1 + Reduced acceptor (R12698). Catalysed by dihydro-heme d1 dehydrogenase: BA022_05545.
Cob(I)alamin => Cobamide coenzyme. ATP + Cob(I)alamin <=> Triphosphate + Cobamide coenzyme (R01492, EC 2.5.1.17). Catalysed by cob(I)alamin adenosyltransferase: BA022_14605; cob(I)alamin adenosyltransferase: BA022_09700.
Cobinamide => Adenosyl cobinamide. ATP + Cobinamide <=> Triphosphate + Adenosyl cobinamide (R07268, EC 2.5.1.17). Catalysed by cob(I)alamin adenosyltransferase: BA022_14605; cob(I)alamin adenosyltransferase: BA022_09700.

Compounds on the reference map, across all species:
L-Glutamate; Heme; Glycine; L-Threonine; Cobamide coenzyme; 5-Aminolevulinate; Bilirubin; Biliverdin; Cytochrome c; Cob(II)alamin; Siroheme; Cob(I)alamin; Porphobilinogen; Aquacob(III)alamin; Hydroxymethylbilane; Uroporphyrinogen III; Protoporphyrinogen IX; Hemoglobin; Chlorophyllide; Protoporphyrin; Precorrin 2; Uroporphyrin III; 4,5-Dioxopentanoate; Cyanocobalamin; Protochlorophyllide; L-Glutamyl-tRNA(Glu); Transferrin[Fe(II)]2; Dimethylbenzimidazole; Transferrin[Fe(III)]2; (R)-1-Aminopropan-2-ol; Coproporphyrinogen III; Aminoimidazole ribotide; Magnesium protoporphyrin; (S)-4-Amino-5-oxopentanoate; D-1-Aminopropan-2-ol O-phosphate; Magnesium protoporphyrin monomethyl ester; N1-(5-Phospho-alpha-D-ribosyl)-5,6-dimethylbenzimidazole; Chlorophyll a; Chlorophyll b; Uroporphyrinogen I; Uroporphyrin I; Coproporphyrinogen I; Coproporphyrin I; Coproporphyrin III; Precorrin 3A; Cobyrinate; Cobinamide; alpha-Ribazole; Coenzyme F430; Sirohydrochlorin; Apoferritin; Apotransferrin; Oxyhemoglobin; Myoglobin; Cytochrome a; Catalase; Peroxidase; (3Z)-Phycocyanobilin; Bilirubin beta-diglucuronide; L-Urobilinogen; I-Urobilinogen; D-Urobilinogen; L-Urobilin; Urobilin; D-Urobilin; Pheophytin a; Bacteriopheophytin; (3Z)-Phycoerythrobilin; (3Z)-Phytochromobilin; Precorrin 6Y; Precorrin 6X; Hydrogenobyrinate; Precorrin 3B; Precorrin 4; Precorrin 8X; Precorrin 5; Hydrogenobyrinate a,c diamide; Cob(II)yrinate a,c diamide; Cob(I)yrinate a,c diamide; Adenosyl cobyrinate a,c diamide; Adenosyl cobyrinate hexaamide; Adenosyl cobinamide; Adenosyl cobinamide phosphate; Adenosine-GDP-cobinamide; Bacteriochlorophyll a; Bacteriochlorophyll b; Cobalt-sirohydrochlorin; Cobalt-precorrin 4; Cobalt-precorrin 6; Cobalt-dihydro-precorrin 6; Cobalt-precorrin 8; 15,16-Dihydrobiliverdin; 13(1)-Hydroxy-magnesium-protoporphyrin IX 13-monomethyl ester; 13(1)-Oxo-magnesium-protoporphyrin IX 13-monomethyl ester; Divinylprotochlorophyllide; Divinyl chlorophyllide a; Divinylchlorophyll a; Zn-Bacteriochlorophyll a; L-Threonine O-3-phosphate; Fe2+; Fe3+; Heme A; Heme O; Cobalt-precorrin 5A; Cobalt-precorrin 5B; Cobalt-precorrin 7; 7(1)-Hydroxychlorophyllide a; Chlorophyllide b; Cobalt-factor III; Pheophorbide a; Red chlorophyll catabolite; Pyropheophorbide a; Primary fluorescent chlorophyll catabolite; 7(1)-Hydroxychlorophyll a; 3-Vinylbacteriochlorophyllide a; 3-Hydroxyethylbacteriochlorophyllide a; 3-Hydroxyethylchlorophyllide a; Bacteriochlorophyllide a; Bacteriochlorophyllide b; 8-Ethyl-12-methyl-3-vinylbacteriochlorophyllide d; Bacteriochlorophyllide d; Bacteriochlorophyllide c; Bacteriochlorophyll d; Bacteriochlorophyll c; Ferritin; 5-Oxo-delta-bilirubin; Geranylgeranyl bacteriochlorophyllide a; Fe-coproporphyrin III; 8,12-Diethyl-3-vinylbacteriochlorophyllide d; 12-Ethyl-8-propyl-3-vinylbacteriochlorophyllide d; 12-Ethyl-8-isobutyl-3-vinylbacteriochlorophyllide d; 8-Ethyl-12-methylbacteriochlorophyllide d; 8,12-Diethylbacteriochlorophyllide d; 12-Ethyl-8-propylbacteriochlorophyllide d; 12-Ethyl-8-isobutylbacteriochlorophyllide d; Geranylgeranyl bacteriochlorophyllide b; Nickel-sirohydrochlorin; Nickel-sirohydrochlorin a,c-diamide; 15,17(3)-Seco-F430-17(3)-acid; Bacteriochlorophyllide e; Biliverdin-IX-delta; Biliverdin-IX-beta; 5-Hydroxybenzimidazole; 12,18-Didecarboxysiroheme; Dihydro-heme d1; Heme d1; 5-Methoxybenzimidazole; 5-Methoxy-6-methylbenzimidazole

Name of this pathway: Porphyrin metabolism - Diaphorobacter nitroreducens
KEGG pathway dpy00860
Class: Metabolism > Metabolism of cofactors and vitamins

Porphyrins are a group of chemical compounds with the backbone ring structure consisting of four linked pyrrole units. Metal complexes of porphyrins, as well as those of corrinoids with the one-carbon shorter ring structure, play important biological roles. They include iron-containing heme, magnesium-containing chlorophyll, nickel-containing coenzyme F430 and cobalt-containing cobamide (such as vitamin B12 coenzyme) as shown in this map.

Modules complete in this genome:
Heme biosynthesis, plants and bacteria, glutamate => heme (M00121)
Cobalamin biosynthesis, cobyrinate a,c-diamide => cobalamin (M00122)

Related pathways:
Purine metabolism; Alanine, aspartate and glutamate metabolism; Glycine, serine and threonine metabolism; Riboflavin metabolism
